Gluconeogenesis in Mycobacteroides abscessus ATCC 19977

Genome GCF_000069185.1 (Actinomycetota); 2 of 6 orthologous groups present.

- PckG, Phosphoenolpyruvate carboxykinase, GTP-dependent (COG1274; EC 4.1.1.32): MAB_RS13035 (WP_005111082.1, 615 aa), MAB_RS22800 (WP_005063924.1, 607 aa)
  oxaloacetate + GTP = phosphoenolpyruvate + GDP + CO2
- SuhB, Archaeal fructose-1,6-bisphosphatase (COG0483; EC 3.1.3.11): MAB_RS13530 (WP_005111206.1, 271 aa), MAB_RS15255 (WP_005093703.1, 279 aa), MAB_RS17680 (WP_005081049.1, 263 aa)
  beta-D-fructose 1,6-bisphosphate + H2O = beta-D-fructose 6-phosphate + phosphate
Not found in this genome: PpsA (COG0574), PckA (COG1866), Fbp (COG0158), FbpC (COG3855)
